Organism: Chenopodium quinoa
Source: MapMan bin assignment (MapMan store resource 546)

Transporter (1):
aur62026450-ra

Transporter (1):
aur62009550-ra

MapMan bin: Phytohormone action > abscisic acid > transport
Identifier: 11.1.4
Parent bin: Phytohormone action > abscisic acid
Child terms with annotated genes: Phytohormone action > abscisic acid > transport > abscisic acid transporter (AIT) (1); Phytohormone action > abscisic acid > transport > abscisic acid transporter (ABCG31) (1)
